One subsystem of EMBL GEMs Pseudohaliea rubra DSM 19751, a genome-scale metabolic model of Pseudohaliea rubra DSM 19751: 9 reactions and 10 genes.
The model file names no subsystems; reactions are grouped by the subsystem or pathway that their identifiers have in BiGG, VMH, KEGG or MetaCyc, so a group may be only a fragment of its pathway.

1. Acetate kinase, EC 2.7.2.15
   Acetate + ATP ⇌ Acetyl phosphate + ADP  (cytosol)
   Genes: WP_035514699.1

2. Acetyl-CoA synthetase, EC 6.2.1.1
   Acetate + ATP + Coenzyme A → Acetyl-CoA + AMP + Diphosphate  (cytosol)
   Genes: WP_035514097.1 or WP_035514848.1 or WP_052094496.1

3. Acetaldehyde dehydrogenase (acetylating), EC 1.2.1.10
   Acetaldehyde + Coenzyme A + Nicotinamide adenine dinucleotide ⇌ Acetyl-CoA + H+ + Nicotinamide adenine dinucleotide - reduced  (cytosol)
   Genes: WP_035514672.1 or WP_035517786.1

4. Aldose reductase (acetol)
   Acetol + H+ + Nicotinamide adenine dinucleotide phosphate - reduced → (S)-Propane-1,2-diol + Nicotinamide adenine dinucleotide phosphate  (cytosol)

5. Lactate racemase, EC 5.1.2.1
   L-Lactate ⇌ D-Lactate  (cytosol)

6. D-Lactaldehyde NAD+ oxidoreductase (glutathione-formylating)
   Reduced glutathione + D-Lactaldehyde + Nicotinamide adenine dinucleotide ⇌ H+ + (R)-S-Lactoylglutathione + Nicotinamide adenine dinucleotide - reduced  (cytosol)
   Genes: WP_035514273.1

7. Pyruvate synthase
   Coenzyme A + 2 Flavodoxin semi oxidized + Pyruvate → Acetyl-CoA + CO2 + 2 Flavodoxin reduced + H+  (cytosol)
   Genes: WP_035515974.1

8. Alcohol dehydrogenase  reverse rxn  acetaldehyde   ethanol, EC 1.1.1.71
   Acetaldehyde + H+ + Nicotinamide adenine dinucleotide - reduced → Ethanol + Nicotinamide adenine dinucleotide  (cytosol)
   Genes: WP_035513483.1 or WP_084592437.1

9. Alcohol dehydrogenase (ethanol), EC 1.1.1.71
   Ethanol + Nicotinamide adenine dinucleotide ⇌ Acetaldehyde + H+ + Nicotinamide adenine dinucleotide - reduced  (cytosol)
   Genes: WP_035513483.1 or WP_035514273.1 or WP_035514672.1 or WP_084592437.1

Genes: WP_035514672.1, WP_035517786.1, WP_035514699.1, WP_035514097.1, WP_035514848.1, WP_052094496.1, WP_035513483.1, WP_084592437.1, WP_035514273.1, WP_035515974.1

Subsystem: Pyruvate metabolism